IMP biosynthesis via salvage pathway in Ciona savignyi

Class: Purine metabolism. Proteins placed by automatic annotation (unreviewed entries).

Sub-pathway: IMP from AMP
Step 1 of 1: AMP deaminase (EC 3.5.4.6). Genes: ENSCSAVG00000007426.1 (H2Z4Y8)
  AMP + H2O + H(+) = IMP + NH4(+) [RHEA:14777]

Sub-pathway: IMP from hypoxanthine
Step 1 of 1: hypoxanthine phosphoribosyltransferase (EC 2.4.2.8). Genes: ENSCSAVG00000000913.1 (H2Y8E4)
  IMP + diphosphate = hypoxanthine + 5-phospho-alpha-D-ribose 1-diphosphate [RHEA:17973]
